A KEGG organism pathway
Organism: Martelella endophytica (Prokaryotes > Bacteria > Alphaproteobacteria > Martelella)
The steps and any description are KEGG's general ones. This genome's genes are matched to them by orthology.

Reactions:
7-Methyl-3-oxo-6-octenoyl-CoA => 5-Methylhex-4-enoyl-CoA. 7-Methyl-3-oxo-6-octenoyl-CoA + CoA <=> 5-Methylhex-4-enoyl-CoA + Acetyl-CoA (R08091, EC 2.3.1.16). Catalysed by acetyl-CoA acyltransferase: TM49_17865.
5-Methyl-3-oxo-4-hexenoyl-CoA => 3-Methylcrotonyl-CoA. 5-Methyl-3-oxo-4-hexenoyl-CoA + CoA <=> 3-Methylcrotonyl-CoA + Acetyl-CoA (R08095, EC 2.3.1.16). Catalysed by acetyl-CoA acyltransferase: TM49_17865.

Name of this pathway: Pinene, camphor and geraniol degradation - Martelella endophytica
KEGG pathway mey00907
Class: Metabolism > Metabolism of terpenoids and polyketides
